A KEGG organism pathway
Organism: Cellulomonas sp. H30R-01 (Prokaryotes > Bacteria > Actinomycetota > Cellulomonas)
Derived from the reference map by orthology, which does not show that the pathway is active here.

[Interactions and regulation (reference wiring, genes placed by orthology)]
  GXP71_13005 [cheA] activates GXP71_12965 [cheY]/GXP71_12975 [cheY] and cheB by phosphorylation.
  cheB activates and inhibits GXP71_05135 [mcp] group (GXP71_05135 [mcp], GXP71_10665 [mcp], GXP71_12995 [mcp], GXP71_13035 [mcp], GXP71_14710 [mcp], GXP71_17550 [mcp]) by demethylation.
  GXP71_05135 [mcp] group activates the complex of GXP71_13000 [cheW] + GXP71_13005 [cheA].
  GXP71_12965 [cheY]/GXP71_12975 [cheY] acts indirectly on the complex of fliN + GXP71_13095 [fliM] + fliG.
  The complex of fliN + GXP71_13095 [fliM] + fliG acts indirectly on the complex of GXP71_13110 [motA] + GXP71_13105 [motB].
  GXP71_12980 [cheR] activates and inhibits GXP71_05135 [mcp] group by methylation.
  GXP71_12970 [cheX] inhibits GXP71_12965 [cheY]/GXP71_12975 [cheY] by dephosphorylation.
  fliN inhibits GXP71_12965 [cheY]/GXP71_12975 [cheY] by dephosphorylation.
  D-Ribose activates GXP71_00100 [rbsB]/GXP71_02165 [rbsB].

[Genes]
  GXP71_05135: methyl-accepting chemotaxis protein [K03406]
  GXP71_10665: GAF domain-containing protein [K03406]
  GXP71_12995: methyl-accepting chemotaxis protein [K03406]
  GXP71_13035: methyl-accepting chemotaxis protein [K03406]
  GXP71_14710: methyl-accepting chemotaxis protein [K03406]
  GXP71_17550: methyl-accepting chemotaxis protein [K03406]
  GXP71_00100: sugar ABC transporter substrate-binding protein [K10439]
  GXP71_02165: substrate-binding domain-containing protein [K10439]
  GXP71_13005: chemotaxis protein CheA [K03407; EC 2.7.13.3]
  GXP71_13000: chemotaxis protein CheW [K03408]
  GXP71_12965: response regulator [K03413]
  GXP71_12975: response regulator [K03413]
  GXP71_12970: chemotaxis protein CheX [K03409]
  cheB (GXP71_12985): chemotaxis-specific protein-glutamate methyltransferase CheB [K03412; EC 3.1.1.61, 3.5.1.44]
  GXP71_12980: protein-glutamate O-methyltransferase CheR [K00575; EC 2.1.1.80]
  fliG (GXP71_19835): flagellar motor switch protein FliG [K02410]
  GXP71_13095: flagellar motor switch protein FliM [K02416]
  fliN (GXP71_13090): flagellar motor switch protein FliN [K02417]
  GXP71_13110: motility protein A [K02556]
  GXP71_13105: flagellar motor protein MotB [K02557]

The pathway described above: Bacterial chemotaxis - Cellulomonas sp. H30R-01
KEGG pathway celh02030
Class: Cellular Processes > Cell motility
